L-methionine biosynthesis via de novo pathway in Woeseia oceani

Class: Amino-acid biosynthesis. Proteins placed by automatic annotation (unreviewed entries).

Sub-pathway: L-homoserine from L-aspartate
Step 1 of 3: aspartate kinase (EC 2.7.2.4); homoserine dehydrogenase (EC 1.1.1.3). Genes: BA177_08835 (A0A193LFL3)
  L-aspartate + ATP = 4-phospho-L-aspartate + ADP [RHEA:23776]
  L-homoserine + NAD(+) = L-aspartate 4-semialdehyde + NADH + H(+) [RHEA:15757]
  L-homoserine + NADP(+) = L-aspartate 4-semialdehyde + NADPH + H(+) [RHEA:15761]
Step 2 of 3: aspartate-semialdehyde dehydrogenase (EC 1.2.1.11). Genes: asd (BA177_06440, A0A193LEK2)
  L-aspartate 4-semialdehyde + phosphate + NADP(+) = 4-phospho-L-aspartate + NADPH + H(+) [RHEA:24284]

Sub-pathway: L-methionine from L-homocysteine (MetH route)
Step 1 of 1: methionine synthase (EC 2.1.1.13). Genes: BA177_12555 (A0A193LHJ1)
  (6S)-5-methyl-5,6,7,8-tetrahydrofolate + L-homocysteine = (6S)-5,6,7,8-tetrahydrofolate + L-methionine [RHEA:11172]

Sub-pathway: O-acetyl-L-homoserine from L-homoserine
Step 1 of 1: homoserine O-acetyltransferase (EC 2.3.1.31). Genes: metXA (BA177_09670, A0A193LFX2)
  L-homoserine + acetyl-CoA = O-acetyl-L-homoserine + CoA [RHEA:13701]

Sub-pathway: O-succinyl-L-homoserine from L-homoserine
Step 1 of 1: homoserine O-succinyltransferase (EC 2.3.1.46). Genes: metAS (BA177_13750, A0A193LKZ7)
  L-homoserine + succinyl-CoA = O-succinyl-L-homoserine + CoA [RHEA:22008]

Not placed at a step:
Other members. Genes: BA177_09725 (A0A193LKQ2)
